A KEGG organism pathway
Organism: Pyrobaculum aerophilum (Prokaryotes > Archaea > Thermoproteota > Pyrobaculum)
Derived from the reference map by orthology, which does not show that the pathway is active here.

## Reactions
  Benzoyl phosphate => Benzoate. Benzoyl phosphate + H2O <=> Benzoate + Orthophosphate (R01421, EC 3.6.1.7). Catalysed by acylphosphatase: PAE1232.
  Phenol => 4-Hydroxybenzoate. 4-Hydroxybenzoate <=> Phenol + CO2 (R01238, EC 4.1.1.61). Catalysed by flavin prenyltransferase: PAE1481.

This pathway is Aminobenzoate degradation - Pyrobaculum aerophilum.
KEGG pathway pai00627
Class: Metabolism > Xenobiotics biodegradation and metabolism
